Organism: Aerolutibacter ruishenii. Proteins placed by automatic annotation (unreviewed entries).

Sub-pathway: menaquinol from 1,4-dihydroxy-2-naphthoate
Step 2 of 2: demethylmenaquinone methyltransferase (EC 2.1.1.163); 2-methoxy-6-polyprenyl-1,4-benzoquinol methylase (EC 2.1.1.201). Genes: ubiE (IP93_00406, A0A562M3A1)
  a 2-demethylmenaquinol + S-adenosyl-L-methionine = a menaquinol + S-adenosyl-L-homocysteine + H(+) [RHEA:42640]
  a 2-methoxy-6-(all-trans-polyprenyl)benzene-1,4-diol + S-adenosyl-L-methionine = a 5-methoxy-2-methyl-3-(all-trans-polyprenyl)benzene-1,4-diol + S-adenosyl-L-homocysteine + H(+) [RHEA:28286]

Pathway: menaquinone biosynthesis (quinol/quinone metabolism) in Aerolutibacter ruishenii.
